Aliivibrio_sp__A24_bc68__testmultiplegenomes_RAST_fbamodel_SEED_model (TheMEMOLab/SalmonMicrobialGenomeAtlas_SMGA), a genome-scale metabolic model of Aliivibrio sp.: subsystems with one or two reactions
The model file names no subsystems; reactions are grouped by the subsystem or pathway that their identifiers have in BiGG, VMH, KEGG or MetaCyc, so a group may be only a fragment of its pathway.

glycerol-3-phosphate to cytochrome bo oxidase electron transfer
- Glycerol-3-phosphate + Ubiquinone-8 -> Glycerone-phosphate + Ubiquinol-8 in the cytosol_0. sn glycerol 3 phosphate ubiquinone 8 oxidoreductase (EC 1.1.5.3, 1.1.99.5), encoded by Aliivibrio_sp._A24_bc68__testmultiplegenomes.RAST.CDS.4164 or Aliivibrio_sp._A24_bc68__testmultiplegenomes.RAST.CDS.4171 or (Aliivibrio_sp._A24_bc68__testmultiplegenomes.RAST.CDS.4173 and Aliivibrio_sp._A24_bc68__testmultiplegenomes.RAST.CDS.4172).
- Glycerol-3-phosphate + 2-Demethylmenaquinone 8 -> Glycerone-phosphate + 2-Demethylmenaquinol 8 in the cytosol_0. anaerobic glycerol 3 phosphate dehydrogenase (EC 1.1.5.3, 1.1.99.5), encoded by Aliivibrio_sp._A24_bc68__testmultiplegenomes.RAST.CDS.4164 or (Aliivibrio_sp._A24_bc68__testmultiplegenomes.RAST.CDS.4172 and Aliivibrio_sp._A24_bc68__testmultiplegenomes.RAST.CDS.4173).

(aminomethyl)phosphonate degradation
- H2O + PPi -> 2 Phosphate + H+ in the cytosol_0. diphosphate phosphohydrolase (EC 3.6.1.1), encoded by Aliivibrio_sp._A24_bc68__testmultiplegenomes.RAST.CDS.3050.

Taurine and hypotaurine metabolism
- ATP + Acetate <-> ADP + Acetylphosphate in the cytosol_0. ATP:acetate phosphotransferase (EC 2.7.2.1, 2.7.2.15), encoded by Aliivibrio_sp._A24_bc68__testmultiplegenomes.RAST.CDS.3456 or Aliivibrio_sp._A24_bc68__testmultiplegenomes.RAST.CDS.2004.
- Phosphate + Acetyl-CoA <-> CoA + Acetylphosphate in the cytosol_0. acetyl CoA phosphate acetyltransferase (EC 2.3.1.8), encoded by Aliivibrio_sp._A24_bc68__testmultiplegenomes.RAST.CDS.2005.

glycerol degradation I
- Glycerol [cytosol_0] <-> Glycerol [extracellular_0]. glycerol transport in/out via diffusion reversible, encoded by Aliivibrio_sp._A24_bc68__testmultiplegenomes.RAST.CDS.4161.

Carbon fixation pathways in prokaryotes
- NADPH + Acrylyl-CoA <-> NADP + Propionyl-CoA in the cytosol_0. propanoyl CoA NADP plus 2 oxidoreductase (EC 1.3.1.-, 1.3.1.84), encoded by Aliivibrio_sp._A24_bc68__testmultiplegenomes.RAST.CDS.40.
- FAD + Succinate + H+ -> Fumarate + FADH2 in the cytosol_0. Succinate:(acceptor) oxidoreductase (EC 1.3.99.1), encoded by Aliivibrio_sp._A24_bc68__testmultiplegenomes.RAST.CDS.2022 or Aliivibrio_sp._A24_bc68__testmultiplegenomes.RAST.CDS.2023 or Aliivibrio_sp._A24_bc68__testmultiplegenomes.RAST.CDS.281 or Aliivibrio_sp._A24_bc68__testmultiplegenomes.RAST.CDS.280.

superoxide radicals degradation
- O2 + H2O2 -> 2 H+ + 2 O2- in the cytosol_0. Superoxide:superoxide oxidoreductase (EC 1.15.1.1), encoded by Aliivibrio_sp._A24_bc68__testmultiplegenomes.RAST.CDS.1912.

ATP biosynthesis
- ADP [cytosol_0] + Phosphate [cytosol_0] + 4 H+ [extracellular_0] <-> H2O [cytosol_0] + ATP [cytosol_0] + 3 H+ [cytosol_0]. F1 ATPase (EC 3.6.3.14, 7.1.2.2), encoded by Aliivibrio_sp._A24_bc68__testmultiplegenomes.RAST.CDS.70 or Aliivibrio_sp._A24_bc68__testmultiplegenomes.RAST.CDS.69 or (Aliivibrio_sp._A24_bc68__testmultiplegenomes.RAST.CDS.72 and Aliivibrio_sp._A24_bc68__testmultiplegenomes.RAST.CDS.75 and Aliivibrio_sp._A24_bc68__testmultiplegenomes.RAST.CDS.67 and Aliivibrio_sp._A24_bc68__testmultiplegenomes.RAST.CDS.73 and Aliivibrio_sp._A24_bc68__testmultiplegenomes.RAST.CDS.71 and Aliivibrio_sp._A24_bc68__testmultiplegenomes.RAST.CDS.74) or Aliivibrio_sp._A24_bc68__testmultiplegenomes.RAST.CDS.68.

superpathway of methylglyoxal degradation
- D-Lactate + Ubiquinone-8 -> Pyruvate + Ubiquinol-8 in the cytosol_0. D-lactate dehydrogenase (EC 1.1.-.-, 1.1.2.4, 1.1.5.-), encoded by Aliivibrio_sp._A24_bc68__testmultiplegenomes.RAST.CDS.1776.

aerobic respiration I (cytochrome c)
- NADH + H+ + Ubiquinone-8 -> NAD + Ubiquinol-8 in the cytosol_0. dihydronicotinamide adenine dinucleotide coenzyme Q reductase (EC 1.6.5.2, 1.6.5.3, 1.6.5.9), encoded by (Aliivibrio_sp._A24_bc68__testmultiplegenomes.RAST.CDS.1662 or Aliivibrio_sp._A24_bc68__testmultiplegenomes.RAST.CDS.256 or Aliivibrio_sp._A24_bc68__testmultiplegenomes.RAST.CDS.567) or Aliivibrio_sp._A24_bc68__testmultiplegenomes.RAST.CDS.1839 or Aliivibrio_sp._A24_bc68__testmultiplegenomes.RAST.CDS.3855.
- Succinate + Ubiquinone-8 -> Fumarate + Ubiquinol-8 in the cytosol_0. fumarate reductase complex ie FRD involved in anaerobic respiration repressed in aerobic respiration (EC 1.3.5.1, 1.3.99.1), encoded by Aliivibrio_sp._A24_bc68__testmultiplegenomes.RAST.CDS.283 or (Aliivibrio_sp._A24_bc68__testmultiplegenomes.RAST.CDS.281 and Aliivibrio_sp._A24_bc68__testmultiplegenomes.RAST.CDS.2023 and Aliivibrio_sp._A24_bc68__testmultiplegenomes.RAST.CDS.2022 and Aliivibrio_sp._A24_bc68__testmultiplegenomes.RAST.CDS.280) or Aliivibrio_sp._A24_bc68__testmultiplegenomes.RAST.CDS.2020 or Aliivibrio_sp._A24_bc68__testmultiplegenomes.RAST.CDS.2021 or Aliivibrio_sp._A24_bc68__testmultiplegenomes.RAST.CDS.282.

sedoheptulose bisphosphate bypass
- ATP + Sedoheptulose7-phosphate -> ADP + H+ + Sedoheptulose 1,7-bisphosphate in the cytosol_0. ATP:Sedoheptulose 7-phosphate 1-phosphotransferase (EC 2.7.1.11), encoded by Aliivibrio_sp._A24_bc68__testmultiplegenomes.RAST.CDS.277.

pentose phosphate pathway (oxidative branch) I
- NADP + D-glucose-6-phosphate -> NADPH + H+ + 6-phospho-D-glucono-1-5-lactone in the cytosol_0. D glucose 6 phosphate NADP plus 1 oxidoreductase (EC 1.1.1.363, 1.1.1.49), encoded by Aliivibrio_sp._A24_bc68__testmultiplegenomes.RAST.CDS.3098.

methanogenesis from H2 and CO2
- H2O + Formyl-methanofurans + 2 Oxidizedferredoxin <-> CO2 + H+ + Methanofurans + 2 Reducedferredoxin in the cytosol_0. rxn46184_c0 (EC 1.2.7.12), encoded by Aliivibrio_sp._A24_bc68__testmultiplegenomes.RAST.CDS.1009 or Aliivibrio_sp._A24_bc68__testmultiplegenomes.RAST.CDS.621.

Biosynthesis of siderophore group nonribosomal peptides
- H2O + Isochorismate -> Pyruvate + 2,3-Dihydroxy-2,3-dihydrobenzoate in the cytosol_0. Isochorismate pyruvate-hydrolase (EC 3.3.2.1), encoded by Aliivibrio_sp._A24_bc68__testmultiplegenomes.RAST.CDS.3991.

S-adenosyl-L-methionine cycle I
- S-Ribosylhomocysteine -> Homocysteine + 4-5-dihydroxy-2-3-pentanedione in the cytosol_0. S ribosylhomocysteine lyase (EC 4.4.1.21), encoded by Aliivibrio_sp._A24_bc68__testmultiplegenomes.RAST.CDS.2305.

Pentose and glucuronate interconversions
- UTP + Glucose-1-phosphate -> PPi + UDP-glucose in the cytosol_0. UTP:alpha-D-glucose-1-phosphate uridylyltransferase (EC 2.7.7.9), encoded by Aliivibrio_sp._A24_bc68__testmultiplegenomes.RAST.CDS.2529.
- H2O + 2 NAD + UDP-glucose <-> 2 NADH + 3 H+ + UDPglucuronate in the cytosol_0. UDP glucose NAD plus 6 oxidoreductase (EC 1.1.1.22), encoded by Aliivibrio_sp._A24_bc68__testmultiplegenomes.RAST.CDS.2679.

superpathway of (Kdo)2-lipid A biosynthesis
- D-Arabinose5-phosphate <-> D-Ribulose5-phosphate in the cytosol_0. D arabinose 5 phosphate aldose ketose isomerase (EC 5.3.1.13), encoded by Aliivibrio_sp._A24_bc68__testmultiplegenomes.RAST.CDS.2478.

Tyrosine metabolism
- 2,4-Dihydroxyhept-2-enedioate -> Pyruvate + 4-Oxobutanoate in the cytosol_0. rxn01203 (EC 4.1.2.-), encoded by Aliivibrio_sp._A24_bc68__testmultiplegenomes.RAST.CDS.3605.
- 5-Carboxymethyl-2-hydroxymuconate <-> 5-Carboxy-2-oxohept-3-enedioate in the cytosol_0. 5 Carboxymethyl 2 hydroxymuconate delta2 delta4 2 oxo delta3 isomerase (EC 5.3.3.10), encoded by Aliivibrio_sp._A24_bc68__testmultiplegenomes.RAST.CDS.2669.

Lipid A-core biosynthesis (E. coli K-12)
- 3 H+ + kdo2-lipid a + ADP-L-glycero-D-manno-heptose <-> ADP + heptosyl-kdo2-lipidA in the cytosol_0. heptosyltransferase I (LPS core synthesis) (EC 2.4.-.-), encoded by Aliivibrio_sp._A24_bc68__testmultiplegenomes.RAST.CDS.2729.
- ADP-L-glycero-D-manno-heptose + heptosyl-kdo2-lipidA <-> ADP + heptosyl-heptosyl-kdo2-lipidA in the cytosol_0. heptosyltransferase II (LPS core synthesis) (EC 2.-.-.-), encoded by Aliivibrio_sp._A24_bc68__testmultiplegenomes.RAST.CDS.2722.

spermine and spermidine degradation I
- Acetyl-CoA + Spermidine -> CoA + H+ + N1-Acetylspermidine in the cytosol_0. Spermidine acetyltransferase (EC 2.3.1.57), encoded by Aliivibrio_sp._A24_bc68__testmultiplegenomes.RAST.CDS.2963.

Inositol phosphate metabolism
- H2O + Inositol 1-phosphate -> Phosphate + L-Inositol in the cytosol_0. 1D myo Inositol 1 phosphate phosphohydrolase (EC 3.1.3.25), encoded by Aliivibrio_sp._A24_bc68__testmultiplegenomes.RAST.CDS.2245.
- H2O + Inositol 4-phosphate -> Phosphate + L-Inositol in the cytosol_0. 1D myo Inositol 4 phosphate phosphohydrolase (EC 3.1.3.25), encoded by Aliivibrio_sp._A24_bc68__testmultiplegenomes.RAST.CDS.2245.

sporopollenin precursors biosynthesis
- H2O + Lauroyl-CoA -> CoA + H+ + ddca in the cytosol_0. lauroyl CoA hydrolase (EC 3.1.2.2), encoded by Aliivibrio_sp._A24_bc68__testmultiplegenomes.RAST.CDS.1095.

Cyanoamino acid metabolism
- L-Glutamate + L-3-Cyanoalanine <-> H2O + gamma-Glutamyl-beta-cyanoalanine in the cytosol_0. (5-Glutamyl)-peptide:amino-acid 5-glutamyltransferase (EC 2.3.2.2), encoded by Aliivibrio_sp._A24_bc68__testmultiplegenomes.RAST.CDS.3770.

Phosphonate and phosphinate metabolism
- Pyruvate + Ciliatine <-> L-Alanine + Phosphonoacetaldehyde in the cytosol_0. (2-Aminoethyl)phosphonate:pyruvate aminotransferase (EC 2.6.1.37), encoded by Aliivibrio_sp._A24_bc68__testmultiplegenomes.RAST.CDS.3496.
- H2O + Phosphonoacetaldehyde -> Phosphate + H+ + Acetaldehyde in the cytosol_0. 2-Phosphonoacetaldehyde phosphonohydrolase (EC 3.11.1.1), encoded by Aliivibrio_sp._A24_bc68__testmultiplegenomes.RAST.CDS.3498.

L-lysine biosynthesis I
- Pyruvate + L-Aspartate4-semialdehyde -> 2 H2O + H+ + Dihydrodipicolinate in the cytosol_0. L Aspartate 4 semialdehyde hydro lyase adding pyruvate and cyclizing (EC 4.2.1.52), encoded by Aliivibrio_sp._A24_bc68__testmultiplegenomes.RAST.CDS.691.

superpathway of phospholipid biosynthesis I (bacteria)
- Glycerol-3-phosphate + strcoa -> CoA + 1-octadecanoyl-sn-glycerol 3-phosphate in the cytosol_0. acyl CoA sn glycerol 3 phosphate 1 O acyltransferase (EC 2.3.1.15), encoded by Aliivibrio_sp._A24_bc68__testmultiplegenomes.RAST.CDS.184.

Aminobenzoate degradation
- H2O + Benzamide -> NH3 + Benzoate in the cytosol_0. Acylamide aminohydrolase (EC 3.5.1.4), encoded by Aliivibrio_sp._A24_bc68__testmultiplegenomes.RAST.CDS.2492.
- H2O + 4-Nitrophenyl phosphate -> Phosphate + PNP in the cytosol_0. 4-Nitrophenyl phosphate phosphohydrolase (EC 3.1.3.1, 3.1.3.2, 3.1.3.41), encoded by Aliivibrio_sp._A24_bc68__testmultiplegenomes.RAST.CDS.1320.

Lipoic acid metabolism
- ATP + Lipoate -> PPi + Lipoyl-AMP in the cytosol_0. ATP:lipoate adenylyltransferase (EC 2.7.7.63), encoded by Aliivibrio_sp._A24_bc68__testmultiplegenomes.RAST.CDS.1008.
- ATP + (R)-Lipoic acid -> PPi + Lipoyl-AMP in the cytosol_0. ATP:lipoate adenylyltransferase (EC 2.7.7.63), encoded by Aliivibrio_sp._A24_bc68__testmultiplegenomes.RAST.CDS.1008.

rubber biosynthesis
- Isopentenyldiphosphate + Farnesyldiphosphate -> PPi + H+ + trans,trans,cis-Geranylgeranyl diphosphate in the cytosol_0. Farnesyl diphosphate Isopentenyl diphosphate farnesyl cistransferase (EC 2.5.1.-), encoded by Aliivibrio_sp._A24_bc68__testmultiplegenomes.RAST.CDS.651.

glycerol degradation V
- Phosphoenolpyruvate + Glycerone <-> Pyruvate + Glycerone-phosphate in the cytosol_0. Phosphoenolpyruvate:glycerone phosphotransferase (EC 2.7.1.121), encoded by Aliivibrio_sp._A24_bc68__testmultiplegenomes.RAST.CDS.713.

formaldehyde oxidation II (glutathione-dependent)
- NADP + S-(Hydroxymethyl)glutathione <-> NADPH + H+ + S-Formylglutathione in the cytosol_0. S-(hydroxymethyl)glutathione:NADP+ oxidoreductase (EC 1.1.1.284), encoded by Aliivibrio_sp._A24_bc68__testmultiplegenomes.RAST.CDS.2213 or Aliivibrio_sp._A24_bc68__testmultiplegenomes.RAST.CDS.2210.

heterolactic fermentation
- NAD + 6-Phospho-D-gluconate -> NADH + CO2 + D-Ribulose5-phosphate in the cytosol_0. rxn11040 (EC 1.1.1.343, 1.1.1.44), encoded by Aliivibrio_sp._A24_bc68__testmultiplegenomes.RAST.CDS.3100.

adenosylcobalamin biosynthesis II (aerobic)
- S-Adenosyl-L-methionine + UroporphyrinogenIII <-> S-Adenosyl-homocysteine + H+ + Precorrin 1 in the cytosol_0. S-adenosyl-L-methionine:uroporphyrinogen-III C-methyltransferase (EC 2.1.1.107), encoded by Aliivibrio_sp._A24_bc68__testmultiplegenomes.RAST.CDS.2068.
- S-Adenosyl-L-methionine + Precorrin 1 <-> S-Adenosyl-homocysteine + Precorrin 2 in the cytosol_0. S-adenosyl-L-methionine:precorrin-1 C-methyltransferase (EC 2.1.1.107), encoded by Aliivibrio_sp._A24_bc68__testmultiplegenomes.RAST.CDS.2068.

D-Alanine metabolism
- L-Alanine <-> D-Alanine in the cytosol_0. alanine racemase (EC 5.1.1.1), encoded by (Aliivibrio_sp._A24_bc68__testmultiplegenomes.RAST.CDS.2580 or Aliivibrio_sp._A24_bc68__testmultiplegenomes.RAST.CDS.2691 or Aliivibrio_sp._A24_bc68__testmultiplegenomes.RAST.CDS.2690) or Aliivibrio_sp._A24_bc68__testmultiplegenomes.RAST.CDS.1125.
- ATP + 2 D-Alanine -> ADP + Phosphate + H+ + Ala-Ala in the cytosol_0. D-AlanineD-Alanine ligase (ADP-forming) (EC 6.3.2.4), encoded by Aliivibrio_sp._A24_bc68__testmultiplegenomes.RAST.CDS.3167.

Butanoate metabolism
- ATP + CoA + Acetoacetate -> PPi + AMP + H+ + Acetoacetyl-CoA in the cytosol_0. Acetoacetate:CoA ligase (AMP-forming) (EC 6.2.1.16), encoded by Aliivibrio_sp._A24_bc68__testmultiplegenomes.RAST.CDS.914 or Aliivibrio_sp._A24_bc68__testmultiplegenomes.RAST.CDS.2319 or Aliivibrio_sp._A24_bc68__testmultiplegenomes.RAST.CDS.362 or Aliivibrio_sp._A24_bc68__testmultiplegenomes.RAST.CDS.354.

Biosynthesis of unsaturated fatty acids
- H2O + strcoa -> CoA + H+ + ocdca in the cytosol_0. Stearoyl CoA hydrolase (EC 3.1.2.2), encoded by Aliivibrio_sp._A24_bc68__testmultiplegenomes.RAST.CDS.1095.

Tryptophan metabolism
- 2-Amino-3-carboxymuconate semialdehyde -> H2O + Quinolinate in the cytosol_0. rxn02989, encoded by unknown gene.
- H2O + Indole-3-acetamide -> NH3 + Indoleacetate in the cytosol_0. Indole-3-acetamide amidohydrolase (EC 3.5.1.4), encoded by Aliivibrio_sp._A24_bc68__testmultiplegenomes.RAST.CDS.2492.

ophiobolin F biosynthesis
- Isopentenyldiphosphate + Geranylgeranyl diphosphate -> PPi + H+ + pendp in the cytosol_0. geranylgeranyl diphosphate isopentenyl diphosphate transtransferase (EC 2.5.1.81), encoded by Aliivibrio_sp._A24_bc68__testmultiplegenomes.RAST.CDS.2602.

long-chain fatty acid activation
- ATP + CoA + ocdca -> PPi + AMP + H+ + strcoa in the cytosol_0. acyl coenzyme A ligase (EC 6.2.1.3), encoded by Aliivibrio_sp._A24_bc68__testmultiplegenomes.RAST.CDS.2319 or Aliivibrio_sp._A24_bc68__testmultiplegenomes.RAST.CDS.914 or Aliivibrio_sp._A24_bc68__testmultiplegenomes.RAST.CDS.362 or Aliivibrio_sp._A24_bc68__testmultiplegenomes.RAST.CDS.354.
- ATP + CoA + Myristic acid -> PPi + AMP + H+ + Myristoyl-CoA in the cytosol_0. acyl coenzyme A ligase (EC 6.2.1.3), encoded by Aliivibrio_sp._A24_bc68__testmultiplegenomes.RAST.CDS.354 or Aliivibrio_sp._A24_bc68__testmultiplegenomes.RAST.CDS.914 or Aliivibrio_sp._A24_bc68__testmultiplegenomes.RAST.CDS.2319 or Aliivibrio_sp._A24_bc68__testmultiplegenomes.RAST.CDS.362.

Styrene degradation
- H2O + Acrylamide -> NH3 + Acrylate in the cytosol_0. AMID5 (EC 3.5.1.4), encoded by Aliivibrio_sp._A24_bc68__testmultiplegenomes.RAST.CDS.2492.

beta-Alanine metabolism
- NADH + 2 H+ + beta-Alanine <-> H2O + NAD + 3-Aminopropanal in the cytosol_0. 3 aminopropanal NAD plus oxidoreductase (EC 1.2.1.-, 1.2.1.19, 1.2.1.3), encoded by Aliivibrio_sp._A24_bc68__testmultiplegenomes.RAST.CDS.1719 or Aliivibrio_sp._A24_bc68__testmultiplegenomes.RAST.CDS.943.
- ATP + beta-Alanine + Pantoate -> PPi + AMP + 2 H+ + PAN in the cytosol_0. Pantoate beta alanine ligase AMP forming (EC 6.3.2.1), encoded by Aliivibrio_sp._A24_bc68__testmultiplegenomes.RAST.CDS.446.

superpathway of histidine, purine, and pyrimidine biosynthesis
- S-Dihydroorotate + Ubiquinone-8 -> Orotate + Ubiquinol-8 in the cytosol_0. S dihydroorotate quinone oxidoreductase (EC 1.3.3.1, 1.3.5.2), encoded by Aliivibrio_sp._A24_bc68__testmultiplegenomes.RAST.CDS.1480.

9-decynoate biosynthesis
- ATP + Decanoate + ACP -> PPi + AMP + H+ + Decanoyl-ACP in the cytosol_0. acyl-[acyl-carrier-protein] synthetase  (n-C10:0) (EC 6.2.1.20), encoded by Aliivibrio_sp._A24_bc68__testmultiplegenomes.RAST.CDS.957 or (Aliivibrio_sp._A24_bc68__testmultiplegenomes.RAST.CDS.903 or Aliivibrio_sp._A24_bc68__testmultiplegenomes.RAST.CDS.874 or Aliivibrio_sp._A24_bc68__testmultiplegenomes.RAST.CDS.1994 or Aliivibrio_sp._A24_bc68__testmultiplegenomes.RAST.CDS.1995).

enterobacterial common antigen biosynthesis
- 2-Oxoglutarate + dTDP-4-amino-4,6-dideoxy-D-galactose <-> L-Glutamate + dTDP-4-oxo-6-deoxy-D-glucose in the cytosol_0. dTDP-4-amino-4,6-dideoxy-D-galactose:2-oxoglutarate aminotransferase (EC 2.6.1.-, 2.6.1.33, 2.6.1.59), encoded by Aliivibrio_sp._A24_bc68__testmultiplegenomes.RAST.CDS.2705.

superpathway of purine nucleotides de novo biosynthesis II
- ATP + Formate + GAR -> ADP + Phosphate + H+ + N-Formyl-GAR in the cytosol_0. glycinamide ribonucleotide transformylase (EC 2.1.2.-), encoded by Aliivibrio_sp._A24_bc68__testmultiplegenomes.RAST.CDS.1197.

thiamine diphosphate biosynthesis I (E. coli)
- 2 H+ + 4-Amino-2-methyl-5-diphosphomethylpyrimidine + (2R,5Z)-4-methyl-5-[2-(phosphonatooxy)ethylidene]-2,5-dihydro-1,3-thiazole-2-carboxylate -> CO2 + PPi + Thiamine phosphate in the cytosol_0. thiamin phosphate synthase (EC 2.5.1.3), encoded by Aliivibrio_sp._A24_bc68__testmultiplegenomes.RAST.CDS.29 or Aliivibrio_sp._A24_bc68__testmultiplegenomes.RAST.CDS.2876.

base-degraded thiamine salvage
- H2O + H+ + (4-amino-2-methylpyrimidin-5-yl)methanaminium <-> NH3 + Toxopyrimidine in the cytosol_0. 4-amino-5-aminomethyl-2-methylpyrimidine aminohydrolase (EC 3.5.99.2), encoded by Aliivibrio_sp._A24_bc68__testmultiplegenomes.RAST.CDS.2874.

thiazole biosynthesis II (aerobic bacteria)
- PPi + Adenylated-ThiS-Proteins -> ATP + C-terminal Gly-Gly residue in the cytosol_0. ATP:[ThiS] adenylyltransferase (EC 2.7.7.73, 2.7.7.M15), encoded by Aliivibrio_sp._A24_bc68__testmultiplegenomes.RAST.CDS.28.
- 2 H2O + H+ + (2R,5Z)-4-methyl-5-[2-(phosphonatooxy)ethylidene]-2,5-dihydro-1,3-thiazole-2-carboxylate + C-terminal Gly-Gly residue -> 1-deoxy-D-xylulose5-phosphate + Iminoglycine + C-terminal Gly-NH-CH(2)-C(O)SH residue in the cytosol_0. thiazole synthase (EC 2.8.1.10), encoded by Aliivibrio_sp._A24_bc68__testmultiplegenomes.RAST.CDS.26.

bis(guanylyl molybdenum cofactor) biosynthesis
- H+ + Molybdopterin + Mo-molybdopterin <-> H2O + bis(molybdenum cofactor) in the cytosol_0. rxn41683_c0, encoded by Aliivibrio_sp._A24_bc68__testmultiplegenomes.RAST.CDS.1338.
- 2 GTP + bis(molybdenum cofactor) <-> 2 PPi + bis(guanylyl molybdopterin) cofactor in the cytosol_0. rxn44539_c0 (EC 2.7.7.77), encoded by Aliivibrio_sp._A24_bc68__testmultiplegenomes.RAST.CDS.1338.

L-lysine degradation VII
- H2O2 + 2-Oxo-6-aminocaproate -> H2O + CO2 + 5-Aminopentanoate in the cytosol_0. RXN-8243, encoded by unknown gene.

prenylated FMNH2 biosynthesis
- FMNH2 + DMAP <-> Phosphate + 3,3,4,5-tetramethyl-7-[(2S,3S,4R)-2,3,4-trihydroxy-5-(phosphonatooxy)pentyl]-2,3-dihydro-1H,7H-naphtho[1,8-fg]pteridine-9,11(8H,10H)-dione in the cytosol_0. rxn46694_c0 (EC 2.5.1.129), encoded by Aliivibrio_sp._A24_bc68__testmultiplegenomes.RAST.CDS.2613.

biotin biosynthesis II
- L-Lysine + 8-Amino-7-oxononanoate <-> 7-8-Diaminononanoate + Allysine in the cytosol_0. L-lysine:8-amino-7-oxononanoate aminotransferase (EC 2.6.1.105), encoded by Aliivibrio_sp._A24_bc68__testmultiplegenomes.RAST.CDS.3416.

thiazole biosynthesis I (facultative anaerobic bacteria)
- NADPH + S-Adenosyl-L-methionine + L-Tyrosine <-> NADP + L-Methionine + p-Cresol + 5'-Deoxyadenosine + Iminoglycine in the cytosol_0. rxn42709_c0 (EC 4.1.99.19), encoded by Aliivibrio_sp._A24_bc68__testmultiplegenomes.RAST.CDS.25.

guanylyl molybdenum cofactor biosynthesis
- GTP + Mo-molybdopterin <-> PPi + MGD in the cytosol_0. MobA (EC 2.7.7.77), encoded by Aliivibrio_sp._A24_bc68__testmultiplegenomes.RAST.CDS.1338.

pyruvate fermentation to acetate and lactate I
- NAD + CoA + Pyruvate -> NADH + CO2 + Acetyl-CoA in the cytosol_0. pyruvate:NAD+ 2-oxidoreductase (CoA-acetylating) (EC 1.2.1.-, 1.2.1.M10, 1.2.4.1), encoded by Aliivibrio_sp._A24_bc68__testmultiplegenomes.RAST.CDS.317 or Aliivibrio_sp._A24_bc68__testmultiplegenomes.RAST.CDS.436 or Aliivibrio_sp._A24_bc68__testmultiplegenomes.RAST.CDS.438 or Aliivibrio_sp._A24_bc68__testmultiplegenomes.RAST.CDS.437.

S-methyl-5'-thioadenosine degradation III
- H2O + H+ + 5-Methylthioadenosine -> NH3 + 5'-Deoxy-5'-methylthioinosine in the cytosol_0. S methyl 5 thioadenosine amidohydrolase (EC 3.5.4.31), encoded by Aliivibrio_sp._A24_bc68__testmultiplegenomes.RAST.CDS.1650 or Aliivibrio_sp._A24_bc68__testmultiplegenomes.RAST.CDS.1502.

bis(tungstenpterin) cofactor biosynthesis
- H2O [cytosol_0] + ATP [cytosol_0] + tungstate [extracellular_0] -> ADP [cytosol_0] + Phosphate [cytosol_0] + H+ [cytosol_0] + tungstate [cytosol_0]. tungstate transport via ABC system (periplasm) (EC 7.3.2.g), encoded by Aliivibrio_sp._A24_bc68__testmultiplegenomes.RAST.CDS.1339 or Aliivibrio_sp._A24_bc68__testmultiplegenomes.RAST.CDS.1340 or Aliivibrio_sp._A24_bc68__testmultiplegenomes.RAST.CDS.1341.

methylerythritol phosphate pathway I
- H2O + 1-Hydroxy-2-methyl-2-butenyl 4-diphosphate + Oxidized-flavodoxins <-> 2 H+ + 2-C-methyl-D-erythritol2-4-cyclodiphosphate + Reduced-flavodoxins in the cytosol_0. rxn43581_c0 (EC 1.17.7.3), encoded by Aliivibrio_sp._A24_bc68__testmultiplegenomes.RAST.CDS.2229.

lipoate biosynthesis and incorporation III (Bacillus)
- Octanoyl-ACP + Gcv-H <-> H+ + ACP + N(6)-octanoyl-L-lysine residue in the cytosol_0. octanoyl:GcvH transferase (EC 2.3.1.181), encoded by Aliivibrio_sp._A24_bc68__testmultiplegenomes.RAST.CDS.2097.

pyoverdine I biosynthesis
- NADPH + O2 + Ornithine <-> H2O + NADP + (2S)-2-azaniumyl-5-(hydroxyamino)pentanoate in the cytosol_0. rxn42682_c0 (EC 1.14.13.195), encoded by Aliivibrio_sp._A24_bc68__testmultiplegenomes.RAST.CDS.3697.

glycogen degradation I
- Phosphate + Maltotetraose -> Glucose-1-phosphate + Amylotriose in the cytosol_0. maltodextrin phosphorylase (EC 2.4.1.1), encoded by Aliivibrio_sp._A24_bc68__testmultiplegenomes.RAST.CDS.3474.

iron reduction and absorption
- H+ + NAD + 2 Fe2+ <-> NADH + 2 fe3 in the cytosol_0. Fe2 plus NAD plus oxidoreductase (EC 1.16.1.7), encoded by unknown gene.